A KEGG organism pathway
Organism: Tupaia chinensis (Chinese tree shrew) (Eukaryotes > Animals > Mammals > Scandentia)
The steps and any description are KEGG's general ones. This genome's genes are matched to them by orthology.

[Interactions and regulation (reference wiring, genes placed by orthology)]
  CSF1 activates CSF1R.
  CSF1R indirectly activates GRB2 and PIK3R2 group (PIK3R2, PIK3R3, PIK3R1, PIK3CD, PIK3CB, PIK3CA, 106736453 [PIK3CA_B_D]).
  GRB2 indirectly activates MAPK1/MAPK3.
  PIK3R2 group indirectly activates AKT2/AKT1/AKT3.
  IFNG activates IFNGR1/IFNGR2.
  IFNGR1/IFNGR2 indirectly activates STAT1.
  STAT1 indirectly inhibits TRAF6/C8G.
  TRAF6/C8G activates the complex of MAP3K7 + TAB1/TAB2.
  TRAF6/C8G binds LCK/FYN and GAB2.
  TRAF6/C8G indirectly activates RAC1 and MAP3K14.
  LCK/FYN indirectly activates PIK3R2 group.
  MAP3K14 activates CHUK by phosphorylation.
  CHUK activates RELB/NFKB2 by phosphorylation.
  RELB/NFKB2 induces expression of NFATC1 and IFNB1.
  GAB2 binds PLCG2.
  RAC1 activates NOX1 group (NOX1, CYBA, NCF2, NCF1, NCF4).
  IL1A/IL1B activates IL1R1.
  IL1R1 indirectly activates TRAF6/C8G.
  CYLD inhibits TRAF6/C8G.
  CYLD binds SQSTM1.
  SQSTM1 binds TRAF6/C8G.
  TNF activates TNFRSF1A.
  TNFRSF1A activates TRAF6/C8G.
  TGFB1/TGFB2 activates TGFBR1/TGFBR2.
  TNFRSF11B inhibits TNFSF11.
  TNFSF11 activates TNFRSF11A.
  TNFRSF11A activates TRAF6/C8G.
  TNFRSF11A indirectly activates BTK/TEC.
  TNFRSF11A indirectly activates FCGR1A/FCGR2B/FCGR3B and TYROBP by phosphorylation.
  BTK/TEC activates PLCG2 by phosphorylation.
  BTK/TEC binds BLNK/LCP2.
  BLNK/LCP2 binds PLCG2.
  FHL2 inhibits TRAF6/C8G.
  MAP3K7 indirectly activates MAP2K1, MAP2K6 and MAP2K7 by phosphorylation.
  MAP3K7 activates IKBKB by phosphorylation.
  IKBKB phosphorylates NFKBIA.
  NFKBIA dissociates from NFKB1/RELA.
  NFKB1/RELA induces expression of NFATC1 and IFNB1.
  MAP2K6 activates MAPK11 group (MAPK11, MAPK12, MAPK14, MAPK13) by phosphorylation.
  MAPK11 group activates FOS group (FOS, FOSL1, FOSL2, FOSB, JUN, JUNB) by phosphorylation.
  FOS group induces expression of NFATC1, IFNB1, CTSK, ACP5, CALCR and ITGB3.
  MAP2K7 activates MAPK10/MAPK8/MAPK9 by phosphorylation.
  MAPK10/MAPK8/MAPK9 activates FOS group by phosphorylation.
  The complex of OSCAR/102500528 [LILR] + FCGR1A/FCGR2B/FCGR3B binds SYK.
  SYK activates BLNK/LCP2 by phosphorylation.
  The complex of TREM2 group (TREM2, SIRPA, 102492791 [SIRPA_B1_G], 102493623 [SIRPA_B1_G], 102502974 [SIRPA_B1_G]) + TYROBP binds SYK.
  Hydrogen peroxide indirectly activates MAPK11 group and MAPK10/MAPK8/MAPK9.
  PPP3CC group (PPP3CC, PPP3CA, PPP3CB, PPP3R2, PPP3R1) activates NFATC1 by dephosphorylation.
  NFATC1 induces expression of CTSK, ACP5, CALCR and ITGB3.
  IFNB1 activates IFNAR1/IFNAR2.
  IFNAR1/IFNAR2 binds JAK1/TYK2.
  JAK1/TYK2 activates STAT1/STAT2 by phosphorylation.
  STAT1/STAT2 binds IRF9.
  IRF9 indirectly inhibits FOS.
  SOCS1/SOCS3 binds JAK1/TYK2.
  CAMK4 activates CREB1 by phosphorylation.
  CREB1 induces expression of CTSK, ACP5, CALCR, ITGB3 and FOS.
  PPARG induces expression of FOS.

[Genes]
  CSF1 (102492960): colony stimulating factor 1 [K05453]
  CSF1R (102491581): colony stimulating factor 1 receptor [K05090; EC 2.7.10.1]
  GRB2 (102493080): growth factor receptor bound protein 2 [K04364]
  MAPK1 (102496453): mitogen-activated protein kinase 1 [K04371; EC 2.7.11.24]
  MAPK3 (102483057): mitogen-activated protein kinase 3 [K04371; EC 2.7.11.24]
  PIK3CD (102500530): phosphatidylinositol-4,5-bisphosphate 3-kinase catalytic subunit delta [K00922; EC 2.7.1.153]
  PIK3CB (102502163): phosphatidylinositol-4,5-bisphosphate 3-kinase catalytic subunit beta [K00922; EC 2.7.1.153]
  PIK3CA (102483329): phosphatidylinositol 4,5-bisphosphate 3-kinase catalytic subunit alpha isoform [K00922; EC 2.7.1.153]
  106736453: phosphatidylinositol 4,5-bisphosphate 3-kinase catalytic subunit alpha isoform-like [K00922; EC 2.7.1.153]
  PIK3R2 (102469401): phosphoinositide-3-kinase regulatory subunit 2 [K02649]
  PIK3R3 (102484444): phosphoinositide-3-kinase regulatory subunit 3 [K02649]
  PIK3R1 (102484500): phosphoinositide-3-kinase regulatory subunit 1 [K02649]
  AKT2 (102472172): AKT serine/threonine kinase 2 [K04456; EC 2.7.11.1]
  AKT1 (102492771): AKT serine/threonine kinase 1 [K04456; EC 2.7.11.1]
  AKT3 (102474297): AKT serine/threonine kinase 3 [K04456; EC 2.7.11.1]
  IFNG (102470542): interferon gamma [K04687]
  IFNGR1 (102475588): interferon gamma receptor 1 [K05132]
  IFNGR2 (102481577): interferon gamma receptor 2 [K05133]
  STAT1 (102476590): signal transducer and activator of transcription 1 [K11220]
  IL1A (102475560): interleukin 1 alpha [K04383]
  IL1B (102475138): interleukin 1 beta [K04519]
  IL1R1 (102492414): interleukin 1 receptor type 1 [K04386]
  TNF (102497973): tumor necrosis factor [K03156]
  TNFRSF1A (102493692): TNF receptor superfamily member 1A [K03158]
  TGFB1 (102488524): transforming growth factor beta 1 [K13375]
  TGFB2 (102500482): transforming growth factor beta 2 [K13376]
  TGFBR1 (102476700): transforming growth factor beta receptor 1 [K04674; EC 2.7.11.30]
  TGFBR2 (102486518): transforming growth factor beta receptor 2 [K04388; EC 2.7.11.30]
  TNFSF11 (102487682): tumor necrosis factor superfamily member 11 [K05473]
  TNFRSF11A (102482158): TNF receptor superfamily member 11a [K05147]
  TNFRSF11B (102495629): TNF receptor superfamily member 11b [K05148]
  C8G (102473925): TNF receptor-associated factor 2 [K03173; EC 2.3.2.27]
  TRAF6 (102482652): TNF receptor associated factor 6 [K03175; EC 2.3.2.27]
  LCK (102468526): LCK proto-oncogene, Src family tyrosine kinase [K05856; EC 2.7.10.2]
  FYN (102498676): FYN proto-oncogene, Src family tyrosine kinase [K05703; EC 2.7.10.2]
  MAP3K14 (102500729): mitogen-activated protein kinase kinase kinase 14 [K04466; EC 2.7.11.25]
  CHUK (102501308): conserved helix-loop-helix ubiquitous kinase [K04467; EC 2.7.11.10]
  RELB (102490100): RELB proto-oncogene, NF-kB subunit [K09253]
  NFKB2 (102497537): nuclear factor kappa B subunit 2 [K04469]
  MAP3K7 (102477331): mitogen-activated protein kinase kinase kinase 7 [K04427; EC 2.7.11.25]
  TAB1 (102479566): TGF-beta activated kinase 1 (MAP3K7) binding protein 1 [K04403]
  TAB2 (102478674): TGF-beta-activated kinase 1 and MAP3K7-binding protein 2 [K04404]
  IKBKG (102476758): inhibitor of nuclear factor kappa B kinase subunit gamma [K07210]
  IKBKB (102467954): inhibitor of nuclear factor kappa B kinase subunit beta [K07209; EC 2.7.11.10]
  NFKBIA (102494635): NFKB inhibitor alpha [K04734]
  RELA (102490451): RELA proto-oncogene, NF-kB subunit [K04735]
  NFKB1 (102487413): nuclear factor kappa B subunit 1 [K02580]
  NFATC2 (102478659): nuclear factor of activated T-cells 2 [K17332]
  NFATC1 (102481120): nuclear factor of activated T-cells 1 [K04446]
  IFNB1 (102493858): interferon beta 1 [K05415]
  MAP2K1 (102476496): mitogen-activated protein kinase kinase 1 [K04368; EC 2.7.12.2]
  MAP2K6 (102482054): mitogen-activated protein kinase kinase 6 [K04433; EC 2.7.12.2]
  MAPK11 (102487603): mitogen-activated protein kinase 11 [K04441; EC 2.7.11.24]
  MAPK12 (102501733): mitogen-activated protein kinase 12 [K04441; EC 2.7.11.24]
  MAPK14 (102495693): mitogen-activated protein kinase 14 [K04441; EC 2.7.11.24]
  MAPK13 (102481241): mitogen-activated protein kinase 13 [K04441; EC 2.7.11.24]
  MAP2K7 (102500732): mitogen-activated protein kinase kinase 7 [K04431; EC 2.7.12.2]
  MAPK10 (102475730): mitogen-activated protein kinase 10 [K04440; EC 2.7.11.24]
  MAPK8 (102472233): mitogen-activated protein kinase 8 [K04440; EC 2.7.11.24]
  MAPK9 (102497095): mitogen-activated protein kinase 9 [K04440; EC 2.7.11.24]
  FOS (102491199): Fos proto-oncogene, AP-1 transcription factor subunit [K04379]
  FOSB (102483965): FosB proto-oncogene, AP-1 transcription factor subunit [K09029]
  FOSL2 (102497773): FOS like 2, AP-1 transcription factor subunit [K09030]
  FOSL1 (102498337): FOS like 1, AP-1 transcription factor subunit [K04502]
  JUN (102496870): Jun proto-oncogene, AP-1 transcription factor subunit [K04448]
  JUNB (102468817): JunB proto-oncogene, AP-1 transcription factor subunit [K09028]
  RAC1 (102479102): ras-related C3 botulinum toxin substrate 1 (rho family, small GTP binding protein Rac1) [K04392]
  NOX1 (102470131): NADPH oxidase 1 [K08008]
  CYBA (102471991): cytochrome b-245 light chain [K08009]
  NCF2 (102477644): neutrophil cytosolic factor 2 [K08010]
  NCF1 (102502283): neutrophil cytosolic factor 1 [K08011]
  NCF4 (102499930): neutrophil cytosolic factor 4 [K08012]
  BTK (102472301): Bruton tyrosine kinase [K07370; EC 2.7.10.2]
  TEC (102473462): tec protein tyrosine kinase [K07364; EC 2.7.10.2]
  OSCAR (102498851): osteoclast associated, immunoglobulin-like receptor [K14377]
  102500528: leukocyte immunoglobulin-like receptor subfamily A member 6 [K06512]
  FCGR1A (102492164): high affinity immunoglobulin gamma Fc receptor I [K06498]
  FCGR2B (102500089): Fc fragment of IgG receptor IIb [K12560]
  FCGR3B (102499391): Fc fragment of IgG receptor IIIb [K06463]
  TREM2 (102471959): triggering receptor expressed on myeloid cells 2 [K14378]
  102492791: signal-regulatory protein beta-1 isoform 3 [K06551]
  SIRPA (102482785): signal regulatory protein alpha [K06551]
  102493623: signal-regulatory protein beta-1 isoform 3-like [K06551]
  102502974: signal-regulatory protein beta-1 isoform 3-like [K06551]
  TYROBP (102496599): TYRO protein tyrosine kinase binding protein [K07992]
  SYK (102472653): spleen associated tyrosine kinase [K05855; EC 2.7.10.2]
  BLNK (102478358): B-cell linker [K07371]
  LCP2 (102500142): lymphocyte cytosolic protein 2 [K07361]
  PLCG2 (102483786): phospholipase C gamma 2 [K05859; EC 3.1.4.11]
  ITPR1 (102473622): inositol 1,4,5-trisphosphate receptor type 1 [K04958]
  ITPR2 (102482868): inositol 1,4,5-trisphosphate receptor type 2 [K04959]
  ITPR3 (102475587): inositol 1,4,5-trisphosphate receptor type 3 [K04960]
  ATP2A1 (102499870): ATPase sarcoplasmic/endoplasmic reticulum Ca2+ transporting 1 [K05853; EC 7.2.2.10]
  ATP2A3 (102478604): ATPase sarcoplasmic/endoplasmic reticulum Ca2+ transporting 3 [K05853; EC 7.2.2.10]
  ATP2A2 (102497660): sarcoplasmic/endoplasmic reticulum calcium ATPase 2 [K05853; EC 7.2.2.10]
  106734944: sarcoplasmic/endoplasmic reticulum calcium ATPase 2-like [K05853; EC 7.2.2.10]
  TMEM64 (102499974): transmembrane protein 64 [K26770]
  PPP3CC (102480885): protein phosphatase 3 catalytic subunit gamma [K04348; EC 3.1.3.16]
  PPP3CA (102478870): protein phosphatase 3 catalytic subunit alpha [K04348; EC 3.1.3.16]
  PPP3CB (102478627): protein phosphatase 3 catalytic subunit beta [K04348; EC 3.1.3.16]
  PPP3R2 (102478386): protein phosphatase 3 regulatory subunit B, beta [K06268]
  PPP3R1 (102474096): protein phosphatase 3 regulatory subunit B, alpha [K06268]
  CAMK4 (102479520): calcium/calmodulin dependent protein kinase IV [K05869; EC 2.7.11.17]
  CREB1 (102500092): cAMP responsive element binding protein 1 [K05870]
  SPI1 (102475013): Spi-1 proto-oncogene [K09438]
  MITF (102496638): melanogenesis associated transcription factor [K09455]
  CTSK (102469152): cathepsin K [K01371; EC 3.4.22.38]
  ACP5 (102480931): acid phosphatase 5, tartrate resistant [K14379; EC 3.1.3.2]
  CALCR (102480381): calcitonin receptor [K04576]
  ITGB3 (102486101): integrin subunit beta 3 [K06493]
  PPARG (102495121): peroxisome proliferator activated receptor gamma [K08530]
  IFNAR1 (102480854): interferon alpha and beta receptor subunit 1 [K05130]
  IFNAR2 (102477904): interferon alpha and beta receptor subunit 2 [K05131]
  JAK1 (102471806): Janus kinase 1 [K11217; EC 2.7.10.2]
  TYK2 (102493753): tyrosine kinase 2 [K11219; EC 2.7.10.2]
  STAT2 (102477989): signal transducer and activator of transcription 2 [K11221]
  IRF9 (102495534): interferon regulatory factor 9 [K04693]
  SOCS1 (102495553): suppressor of cytokine signaling 1 [K04694]
  SOCS3 (102486692): suppressor of cytokine signaling 3 [K04696]
  GAB2 (102490988): GRB2 associated binding protein 2 [K08091]
  FHL2 (102496377): four and a half LIM domains 2 [K14380]
  CYLD (102491060): CYLD lysine 63 deubiquitinase [K08601; EC 3.4.19.12]
  SQSTM1 (102498598): sequestosome 1 [K14381]

[Compounds on the reference map, across all species]
Hydrogen peroxide; Calcium cation; D-myo-Inositol 1,4,5-trisphosphate

The pathway described above: Osteoclast differentiation - Tupaia chinensis (Chinese tree shrew)
KEGG pathway tup04380
Class: Organismal Systems > Development and regeneration

The osteoclasts, multinucleared cells originating from the hematopoietic monocyte-macrophage lineage, are responsible for bone resorption. Osteoclastogenesis is mainly regulated by signaling pathways activated by RANK and immune receptors, whose ligands are expressed on the surface of osteoblasts. Signaling from RANK changes gene expression patterns through transcription factors like NFATc1 and characterizes the active osteoclast.

[Related pathways]
  MAPK signaling pathway; Calcium signaling pathway; NF-kappa B signaling pathway; PI3K-Akt signaling pathway; JAK-STAT signaling pathway
